A KEGG organism pathway
Organism: Aliarcobacter lanthieri (Prokaryotes > Bacteria > Campylobacterota > Aliarcobacter)
The steps and any description are KEGG's general ones. This genome's genes are matched to them by orthology.

## Reactions
* 1D-myo-Inositol 3-phosphate => myo-Inositol. 1D-myo-Inositol 3-phosphate + H2O <=> myo-Inositol + Orthophosphate (R01187, EC 3.1.3.25). Catalysed by myo-inositol-1(or 4)-monophosphatase: suhB (ALANTH_0488), ALANTH_1775.
* Inositol 1-phosphate => myo-Inositol. Inositol 1-phosphate + H2O <=> myo-Inositol + Orthophosphate (R01185, EC 3.1.3.25). Catalysed by myo-inositol-1(or 4)-monophosphatase: suhB, ALANTH_1775.
* Glycerone phosphate => D-Glyceraldehyde 3-phosphate. D-Glyceraldehyde 3-phosphate <=> Glycerone phosphate (R01015, EC 5.3.1.1). Catalysed by triosephosphate isomerase (TIM): tpiA (ALANTH_2068).
* myo-Inositol 4-phosphate => myo-Inositol. myo-Inositol 4-phosphate + H2O <=> myo-Inositol + Orthophosphate (R01186, EC 3.1.3.25). Catalysed by myo-inositol-1(or 4)-monophosphatase: suhB, ALANTH_1775.

Name of this pathway: Inositol phosphate metabolism - Aliarcobacter lanthieri
KEGG pathway alan00562
Class: Metabolism > Carbohydrate metabolism
